DTDP-L-rhamnose biosynthesis in Gluconacetobacter asukensis

Class: Carbohydrate biosynthesis. Proteins placed by automatic annotation (unreviewed entries).

Member: dTDP-4-dehydrorhamnose 3,5-epimerase (EC 5.1.3.13). Genes: rfbC (HLH35_14100, A0A7W4J285), rfbC (HLH35_00275, A0A7W4P0E0)
  dTDP-4-dehydro-6-deoxy-alpha-D-glucose = dTDP-4-dehydro-beta-L-rhamnose [RHEA:16969]
Member: dTDP-4-dehydrorhamnose reductase (EC 1.1.1.133). Genes: rfbD (HLH35_14105, A0A7W4J205)
  dTDP-beta-L-rhamnose + NADP(+) = dTDP-4-dehydro-beta-L-rhamnose + NADPH + H(+) [RHEA:21796]
